Organism: Zostera marina
Source: MapMan bin assignment (PLAZA 5.0)

Genes assigned to this bin (2):
- Zosma05g09600
- Zosma02g03750

MapMan bin: Cell wall organisation > cutin and suberin > alkyl-hydrocinnamate biosynthesis > feruroyl-coenzyme A transferase
Identifier: 21.9.2.1
Parent bin: Cell wall organisation > cutin and suberin > alkyl-hydrocinnamate biosynthesis
